Citric Acid Cycle in Enterococcus aquimarinus DSM 17690
Subsystem of EMBL GEMs Enterococcus aquimarinus DSM 17690, a genome-scale metabolic model of Enterococcus aquimarinus DSM 17690. It holds 5 reactions and 3 genes.
The model file names no subsystems; reactions are grouped by the subsystem or pathway that their identifiers have in BiGG, VMH, KEGG or MetaCyc, so a group may be only a fragment of its pathway.

1. Oxoglutarate dehydrogenase (dihydrolipoamide S-succinyltransferase), EC 2.3.1.61
   Coenzyme A + S Succinyldihydrolipoamide -> Succinyl-CoA + Dihydrolipoamide  (cytosol)

2. Succinyl-CoA synthetase (ADP-forming), EC 6.2.1.5
   ATP + Coenzyme A + Succinate <-> ADP + Phosphate + Succinyl-CoA  (cytosol)

3. Citrate synthase, EC 2.3.3.3
   Acetyl-CoA + H2O + Oxaloacetate -> Citrate + Coenzyme A + H+  (cytosol)
   Genes: WP_071873941.1

4. Aconitase, EC 4.2.1.3
   Citrate <-> Isocitrate  (cytosol)
   Genes: WP_071873942.1

5. Isocitrate dehydrogenase (NADP), EC 1.1.1.42
   Isocitrate + Nicotinamide adenine dinucleotide phosphate <-> 2-Oxoglutarate + CO2 + Nicotinamide adenine dinucleotide phosphate - reduced  (cytosol)
   Genes: WP_071873943.1

Genes: WP_071873942.1, WP_071873941.1, WP_071873943.1